A KEGG organism pathway
Organism: Gymnodraco acuticeps (Eukaryotes > Animals > Fishes > other Teleostei)
The steps and any description are KEGG's general ones. This genome's genes are matched to them by orthology.

[Interactions and regulation (reference wiring, genes placed by orthology)]
The complex of eea1 + rab5ab group (rab5ab, rab5c, 117562985 [RAB5A], 117553473 [RAB5B], 117561491 [RAB5B], 117545136 [RAB5C]) binds pik3c3.
The complex of dync1h1 group (dync1h1, dync2h1, dync1i1a, dync1li2, dync1li1, 117532625 [DYNC1I], 117544373 [DYNC1I]) + rab7a/si:dkey-13a21.4/117551124 [RAB7A] + rilp binds the complex of tuba8l3 group (tuba8l3, 117534575 [TUBA], 117534588 [TUBA], 117537368 [TUBA], 117537369 [TUBA], 117537370 [TUBA], 117537371 [TUBA], 117538346 [TUBA], 117538350 [TUBA], 117546437 [TUBA], 117547683 [TUBA], 117556578 [TUBA], 117561826 [TUBA], 117561828 [TUBA]) + tubb1 group (tubb1, tubb4bl, tubb5, 117534885 [TUBB], 117539688 [TUBB], 117539690 [TUBB], 117539692 [TUBB], 117539699 [TUBB], 117558353 [TUBB], 117558868 [TUBB], zgc:65894).
tuba8l3 group binds tubb1 group.

[Genes]
pik3c3 (117539199): phosphatidylinositol 3-kinase catalytic subunit type 3 isoform X1 [K00914; EC 2.7.1.137]
pik3cb (117534275): phosphatidylinositol 4,5-bisphosphate 3-kinase catalytic subunit beta isoform isoform X1 [K00922; EC 2.7.1.153]
pik3cd (117541887): phosphatidylinositol 4,5-bisphosphate 3-kinase catalytic subunit delta isoform [K00922; EC 2.7.1.153]
117542378: phosphatidylinositol 4,5-bisphosphate 3-kinase catalytic subunit alpha isoform-like isoform X1 [K00922; EC 2.7.1.153]
117545508: phosphatidylinositol 4,5-bisphosphate 3-kinase catalytic subunit alpha isoform [K00922; EC 2.7.1.153]
alpl (117536226): alkaline phosphatase, tissue-nonspecific isozyme isoform X1 [K01077; EC 3.1.3.1]
alpi.1 (117544272): alkaline phosphatase, intestinal, tandem duplicate 1 isoform X1 [K01077; EC 3.1.3.1]
117544277: intestinal-type alkaline phosphatase-like [K01077; EC 3.1.3.1]
alp3 (117560645): alkaline phosphatase, tissue-nonspecific isozyme [K01077; EC 3.1.3.1]
117533802: cathepsin B-like [K01363; EC 3.4.22.1]
ctsba (117551417): cathepsin B [K01363; EC 3.4.22.1]
ctsla (117546436): cathepsin L [K01365; EC 3.4.22.15]
cts12 (117555156): cathepsin L [K01365; EC 3.4.22.15]
ctsl.1 (117556440): cathepsin L [K01365; EC 3.4.22.15]
ctsk (117563199): cathepsin K [K01371; EC 3.4.22.38]
ctsd (117533648): cathepsin D [K01379; EC 3.4.23.5]
napsa (117535517): napsin-A [K01379; EC 3.4.23.5]
mmp9 (117542117): matrix metalloproteinase-9 (gelatinase B) [K01403; EC 3.4.24.35]
dnm1a (117538116): dynamin-1a isoform X1 [K01528; EC 3.6.5.5]
117545469: dynamin-3-like isoform X1 [K01528; EC 3.6.5.5]
dnm3a (117555051): dynamin 3a isoform X1 [K01528; EC 3.6.5.5]
atp6v1h (117541015): V-type H+-transporting ATPase subunit H [K02144]
117533067: V-type proton ATPase catalytic subunit A-like [K02145; EC 7.1.2.2]
atp6v0d1 (117533675): V-type H+-transporting ATPase subunit d [K02146]
117545542: V-type H+-transporting ATPase subunit d [K02146]
atp6v1b2a (117545291): V-type proton ATPase subunit B, kidney isoform [K02147]
atp6v1c2 (117539740): V-type H+-transporting ATPase subunit C [K02148]
117554338: V-type H+-transporting ATPase subunit C [K02148]
atp6v1c1b (117562882): V-type H+-transporting ATPase subunit C [K02148]
atp6v1d (117562331): V-type H+-transporting ATPase subunit D [K02149]
atp6v1e1a (117550814): V-type H+-transporting ATPase subunit E [K02150]
atp6v1e1b (117559161): V-type H+-transporting ATPase subunit E [K02150]
atp6v1f (117535241): V-type H+-transporting ATPase subunit F [K02151]
atp6v0e1 (117545226): V-type H+-transporting ATPase subunit e [K02153]
atp6v0e2 (117560222): V-type H+-transporting ATPase subunit e [K02153]
117537669: V-type proton ATPase 116 kDa subunit a-like isoform X1 [K02154]
atp6v0a1a (117548542): V-type proton ATPase 116 kDa subunit a isoform X1 [K02154]
tcirg1b (117555798): T cell immune regulator 1, ATPase H+ transporting V0 subunit a3b isoform X1 [K02154]
atp6v0a2a (117558124): V-type proton ATPase 116 kDa subunit a isoform X1 [K02154]
atp6v0a2b (117561091): V-type proton ATPase 116 kDa subunit a isoform X1 [K02154]
atp6v0ca (117544154): V-type H+-transporting ATPase 16kDa proteolipid subunit [K02155]
atp6v0cb (117545116): V-type H+-transporting ATPase 16kDa proteolipid subunit [K02155]
pik3r2 (117532612): phosphatidylinositol 3-kinase regulatory subunit beta [K02649]
117535004: phosphatidylinositol 3-kinase regulatory subunit alpha-like isoform X1 [K02649]
117542274: phosphatidylinositol 3-kinase regulatory subunit gamma-like isoform X1 [K02649]
117545568: phosphatidylinositol 3-kinase regulatory subunit gamma-like [K02649]
pik3r3b (117560597): phosphoinositide-3-kinase, regulatory subunit 3b (gamma) isoform X1 [K02649]
pik3r1 (117561441): phosphatidylinositol 3-kinase regulatory subunit alpha isoform X1 [K02649]
atp6v0b (117557889): V-type H+-transporting ATPase 21kDa proteolipid subunit [K03661]
117537331: V-type H+-transporting ATPase S1 subunit [K03662]
atp6ap1a (117543022): V-type H+-transporting ATPase S1 subunit [K03662]
117536248: complement C3-like [K03990]
117561640: complement C3-like [K03990]
rac1a (117544903): ras-related C3 botulinum toxin substrate 1 isoform X1 [K04392]
rac1b (117548381): ras-related C3 botulinum toxin substrate 1b [K04392]
117547226: dynactin subunit 1-like isoform X1 [K04648]
dctn1b (117558869): LOW QUALITY PROTEIN: dynactin subunit 1 [K04648]
thbs4a (117536040): thrombospondin-4a isoform X1 [K04659]
thbs2a (117536862): thrombospondin-2 [K04659]
117544024: thrombospondin-2-like [K04659]
comp (117544212): cartilage oligomeric matrix protein [K04659]
117546060: thrombospondin-4-B-like [K04659]
cftr (117541242): cystic fibrosis transmembrane conductance regulator [K05031; EC 5.6.1.6]
tlr1 (117555855): toll-like receptor 1 [K05398]
tap1 (117543224): antigen peptide transporter 1 [K05653; EC 7.4.2.14]
tap2t (117547061): antigen peptide transporter 2 [K05654; EC 7.4.2.14]
tap2a (117559109): antigen peptide transporter 2a [K05654; EC 7.4.2.14]
117534596: actin, cytoplasmic 1-like [K05692]
117534604: actin, cytoplasmic 1 [K05692]
117534613: actin, cytoplasmic 1-like [K05692]
117534622: actin, cytoplasmic 1-like [K05692]
117535013: actin beta/gamma 1 [K05692]
actb1 (117556245): actin, cytoplasmic 1 [K05692]
itgb1a (117550231): integrin beta-1a isoform X1 [K05719]
117553685: integrin beta-1-like [K05719]
117558720: integrin beta-1-like [K05719]
syk (117562106): LOW QUALITY PROTEIN: tyrosine-protein kinase SYK [K05855; EC 2.7.10.2]
cd36 (117552446): platelet glycoprotein 4 isoform X1 [K06259]
117545042: integrin alpha-X-like [K06461]
itgb2 (117552644): integrin beta-2 [K06464]
117550342: low affinity immunoglobulin gamma Fc region receptor II-like isoform X1 [K06472]
117550344: Fc receptor-like protein 5 isoform X1 [K06472]
itga2.2 (117561281): integrin alpha-2 [K06481]
itga5 (117542227): LOW QUALITY PROTEIN: integrin alpha-5 [K06484]
117557422: integrin alpha-5-like [K06484]
itgb3b (117544911): integrin beta-3b isoform X1 [K06493]
itgb3a (117548627): integrin beta-3a [K06493]
117543237: CD63 antigen-like isoform X1 [K06497]
cd63 (117544643): CD63 antigen [K06497]
117554818: Fc receptor-like A [K06498]
lamp2 (117543460): lysosome-associated membrane glycoprotein 2 isoform X1 [K06528]
lamp1b (117544617): LOW QUALITY PROTEIN: lysosome-associated membrane glycoprotein 1b [K06528]
lamp1a (117548330): lysosome-associated membrane glycoprotein 1a [K06528]
117541709: LOW QUALITY PROTEIN: macrophage mannose receptor 1-like [K06560]
117541839: macrophage mannose receptor 1-like isoform X1 [K06560]
117542191: macrophage mannose receptor 1-like isoform X1 [K06560]
117542205: macrophage mannose receptor 1-like isoform X1 [K06560]
mrc1a (117544767): macrophage mannose receptor 1 [K06560]
mrc2 (117548653): C-type mannose receptor 2 [K06560]
pla2r1 (117549233): secretory phospholipase A2 receptor [K06560]
117551263: macrophage mannose receptor 1 [K06560]
itgb5 (117538090): LOW QUALITY PROTEIN: integrin beta-5 [K06588]
117534791: major histocompatibility complex class I-related gene protein-like [K06751]
117534799: H-2 class I histocompatibility antigen, Q9 alpha chain-like isoform X1 [K06751]
117536478: H-2 class I histocompatibility antigen, Q10 alpha chain-like isoform X1 [K06751]
117552316: major histocompatibility complex class I-related gene protein-like [K06751]
117553962: H-2 class II histocompatibility antigen, E-S beta chain-like [K06752]
117553963: H-2 class II histocompatibility antigen, A-U alpha chain-like [K06752]
sec61g (117551862): protein transport protein Sec61 subunit gamma [K07342]
117534575: tubulin alpha chain-like [K07374]
117534588: tubulin alpha chain-like [K07374]
117537368: tubulin alpha chain-like [K07374]
117537369: tubulin alpha-1B chain-like isoform X1 [K07374]
117537370: tubulin alpha-1B chain [K07374]
117537371: tubulin alpha-1B chain-like [K07374]
tuba8l3 (117538345): tubulin, alpha 8 like 3 [K07374]
117538346: tubulin alpha chain-like [K07374]
117538350: tubulin alpha chain-like [K07374]
117546437: tubulin alpha-1B chain-like [K07374]
117547683: tubulin alpha chain-like [K07374]
117556578: tubulin alpha-1C chain-like [K07374]
117561826: tubulin alpha-1A chain-like [K07374]
117561828: LOW QUALITY PROTEIN: tubulin alpha-1D chain-like [K07374]
tubb1 (117534211): tubulin beta-1 chain [K07375]
117534885: tubulin beta-1 chain isoform X1 [K07375]
117539688: tubulin beta chain-like isoform X1 [K07375]
117539690: tubulin beta-1 chain-like [K07375]
117539692: tubulin beta-1 chain-like [K07375]
117539699: tubulin beta-1 chain-like [K07375]
tubb4bl (117548427): tubulin beta-4B chain [K07375]
tubb5 (117549590): LOW QUALITY PROTEIN: tubulin beta-5 chain [K07375]
117558353: tubulin beta-2A chain isoform X1 [K07375]
117558868: tubulin beta-1 chain [K07375]
zgc:65894 (117561682): tubulin beta-4B chain [K07375]
117542525: Ras-related C3 botulinum toxin substrate 2 [K07860]
rab27a (117533311): ras-related protein Rab-27A [K07885]
117542932: ras-related protein Rab-27B-like [K07886]
117552036: ras-related protein Rab-27B-like [K07886]
rab5ab (117543275): RAB5A, member RAS oncogene family, b [K07887]
117562985: ras-related protein Rab-5A-like [K07887]
117553473: ras-related protein Rab-5B-like [K07888]
117561491: ras-related protein Rab-5B-like [K07888]
117545136: ras-related protein Rab-5C-like [K07889]
rab5c (117548825): ras-related protein Rab-5C [K07889]
si:dkey-13a21.4 (117543726): ras-related protein Rab-7a [K07897; EC 3.6.5.2]
rab7a (117543733): ras-related protein Rab-7a [K07897; EC 3.6.5.2]
117551124: ras-related protein rab7-like [K07897; EC 3.6.5.2]
cyba (117533249): cytochrome b-245 light chain [K08009]
ncf2 (117543661): neutrophil cytosol factor 2 [K08010]
ncf1 (117538418): neutrophil cytosol factor 1 [K08011]
117562455: LOW QUALITY PROTEIN: neutrophil cytosol factor 4-like [K08012]
117551008: LOW QUALITY PROTEIN: calnexin-like [K08054]
117541486: calreticulin-like [K08057]
117550958: LOW QUALITY PROTEIN: calreticulin-like [K08057]
117560534: calreticulin-like [K08057]
117536441: phosphoinositide 3-kinase regulatory subunit 4-like [K08333; EC 2.7.11.1]
becn1 (117544826): beclin-1 [K08334]
atg12 (117543170): ubiquitin-like protein ATG12 [K08336]
atg7 (117548169): ubiquitin-like modifier-activating enzyme ATG7 isoform X1 [K08337]
atg5 (117559519): autophagy protein 5 isoform X1 [K08339]
117533673: gamma-aminobutyric acid receptor-associated protein-like 2 [K08341]
zgc:92606 (117543262): gamma-aminobutyric acid receptor-associated protein-like 1 isoform X1 [K08341]
117552751: gamma-aminobutyric acid receptor-associated protein [K08341]
gabarapl2 (117553226): gamma-aminobutyric acid receptor-associated protein-like 2 [K08341]
atg4da (117537862): cysteine protease ATG4D [K08342; EC 3.4.22.-]
atg4c (117542733): LOW QUALITY PROTEIN: cysteine protease ATG4C [K08342; EC 3.4.22.-]
117543145: cysteine protease ATG4D-like [K08342; EC 3.4.22.-]
atg4b (117559035): cysteine protease ATG4B isoform X1 [K08342; EC 3.4.22.-]
atg3 (117539312): ubiquitin-like-conjugating enzyme ATG3 [K08343]
stx7l (117554292): syntaxin-7 [K08488]
stx18 (117561932): syntaxin-18 isoform X1 [K08492]
117558887: synaptosomal-associated protein 23-like isoform X1 [K08508]
vamp7 (117550714): vesicle-associated membrane protein 7 isoform X1 [K08515]
sec22ba (117545458): vesicle-trafficking protein SEC22b-A [K08517]
sec22bb (117550943): vesicle-trafficking protein SEC22b-B isoform X1 [K08517]
sec61b (117553994): protein transport protein Sec61 subunit beta [K09481]
colec12 (117541910): collectin-12 [K10062]
117544731: collectin-12-like isoform X1 [K10062]
colec11 (117550075): collectin-11 isoform X1 [K10066]
m6pr (117543324): cation-dependent mannose-6-phosphate receptor [K10089]
117553624: LOW QUALITY PROTEIN: toll-like receptor 2 [K10159]
117556193: toll-like receptor 2 [K10159]
tlr18 (117563201): toll-like receptor 18 [K10159]
117547155: toll-like receptor 1 [K10169]
dync1h1 (117556390): cytoplasmic dynein 1 heavy chain 1 [K10413]
dync2h1 (117552140): cytoplasmic dynein 2 heavy chain 1 isoform X1 [K10414]
117532625: cytoplasmic dynein 1 intermediate chain 2-like isoform X1 [K10415]
117544373: cytoplasmic dynein 1 intermediate chain 2-like isoform X1 [K10415]
dync1i1a (117562892): LOW QUALITY PROTEIN: cytoplasmic dynein 1 intermediate chain 1 [K10415]
dync1li2 (117546478): cytoplasmic dynein 1 light intermediate chain 2 isoform X1 [K10416]
dync1li1 (117562931): cytoplasmic dynein 1 light intermediate chain 1 isoform X1 [K10416]
dync2li1 (117560801): LOW QUALITY PROTEIN: cytoplasmic dynein 2 light intermediate chain 1 [K10417]
dynll2b (117535138): dynein, light chain, LC8-type 2b [K10418]
dynll2a (117540411): dynein, light chain, LC8-type 2a [K10418]
dynll1 (117560542): dynein light chain 1, cytoplasmic [K10418]
117545734: dynein light chain roadblock-type 2-like [K10419]
dynlrb1 (117553333): dynein light chain roadblock-type 1 [K10419]
dynlt1 (117556318): dynein light chain Tctex-type 1 [K10420]
dynlt3 (117556836): dynein light chain Tctex-type 3 [K10420]
dctn2 (117534203): dynactin subunit 2 isoform X1 [K10424]
dctn3 (117559507): dynactin subunit 3 [K10425]
dctn4 (117556998): dynactin subunit 4 isoform X1 [K10426]
dctn5 (117535943): dynactin subunit 5 [K10427]
117537931: dynactin subunit 6-like [K10428]
117562764: dynactin subunit 6-like [K10428]
map1lc3b (117539630): LOW QUALITY PROTEIN: microtubule-associated proteins 1A/1B light chain 3B [K10435]
map1lc3cl (117543532): microtubule-associated proteins 1A/1B light chain 3C [K10435]
map1lc3a (117553332): microtubule-associated proteins 1A/1B light chain 3A [K10435]
map1lc3c (117555299): microtubule-associated proteins 1A/1B light chain 3C [K10435]
117543776: protein transport protein Sec61 subunit alpha [K10956]
sec61a1a (117551100): protein transport protein Sec61 subunit alpha-like 1 [K10956]
anpeplb (117532403): alanyl (membrane) aminopeptidase a isoform X1 [K11140; EC 3.4.11.2]
117541523: aminopeptidase Ey-like [K11140; EC 3.4.11.2]
117541524: aminopeptidase N-like [K11140; EC 3.4.11.2]
117553248: aminopeptidase N-like isoform X1 [K11140; EC 3.4.11.2]
117553272: aminopeptidase Ey [K11140; EC 3.4.11.2]
hgs (117548480): hepatocyte growth factor-regulated tyrosine kinase substrate isoform X1 [K12182]
eea1 (117545741): early endosome antigen 1 isoform X1 [K12478]
nos1 (117552032): nitric oxide synthase, brain isoform X1 [K13240; EC 1.14.13.39]
stx4 (117547068): syntaxin-4 [K13502]
117545352: vesicle-associated membrane protein 1-like [K13504]
vamp2 (117552885): vesicle-associated membrane protein 2 [K13504]
vamp3 (117547505): vesicle-associated membrane protein 3 [K13505]
stx12l (117532910): syntaxin-12 [K13813]
117537050: syntaxin-12-like isoform X1 [K13813]
coro1a (117548668): coronin-1A [K13882]
rilp (117552121): RILP-like protein 1 [K13883]
marco (117562474): macrophage receptor MARCO [K13884]
scarb1 (117546079): scavenger receptor class B member 1 isoform X1 [K13885]
117557550: lysozyme C-like [K13915; EC 3.2.1.17]
actr10 (117554162): actin-related protein 10 [K16576]
thbs1b (117549253): thrombospondin-1 [K16857]
117550137: thrombospondin-1-like isoform X1 [K16857]
atg16l1 (117557752): autophagy-related protein 16-1 [K17890]
rubcn (117559717): run domain Beclin-1-interacting and cysteine-rich domain-containing protein isoform X1 [K19330]
117543846: rab5 GDP/GTP exchange factor-like isoform X1 [K20131]
rabgef1 (117554578): LOW QUALITY PROTEIN: rab5 GDP/GTP exchange factor [K20131]
rabgef1l (117554817): RAB guanine nucleotide exchange factor (GEF) 1, like [K20131]
117541838: oxysterol-binding protein-related protein 2-like isoform X1 [K20174]
osbpl1a (117555161): oxysterol-binding protein-related protein 1 isoform X1 [K20174]
117559093: oxysterol-binding protein-related protein 2-like [K20174]
vps11 (117557222): vacuolar protein sorting-associated protein 11 homolog [K20179]
vps16 (117557417): vacuolar protein sorting-associated protein 16 homolog [K20180]
vps18 (117554375): vacuolar protein sorting-associated protein 18 homolog [K20181]
vps33a (117543838): vacuolar protein sorting-associated protein 33A [K20182]
vps39 (117551931): vam6/Vps39-like protein [K20183]
vps41 (117544781): vacuolar protein sorting-associated protein 41 homolog [K20184]
mon1a (117543723): LOW QUALITY PROTEIN: vacuolar fusion protein MON1 homolog A [K20195]
mon1bb (117548029): vacuolar fusion protein MON1 homolog B [K20195]
117534573: autophagy-related protein 16-2-like [K20868]
uvrag (117553056): UV radiation resistance-associated gene protein [K21249]
hvcn1 (117550432): voltage-gated hydrogen channel 1 [K22644]
dnm2a (117548658): dynamin-3 isoform X1 [K23484; EC 3.6.5.5]
117561571: dynamin-2-like isoform X1 [K23484; EC 3.6.5.5]
117532956: bactericidal permeability-increasing protein-like [K25374]
ccz1 (117545141): vacuolar fusion protein CCZ1 homolog isoform X1 [K27045]
gapvd1 (117543879): GTPase-activating protein and VPS9 domain-containing protein 1 isoform X1 [K27566]

The pathway described above: Phagosome - Gymnodraco acuticeps
KEGG pathway gacu04145
Class: Cellular Processes > Transport and catabolism

Phagocytosis is the process of taking in relatively large particles by a cell, and is a central mechanism in the tissue remodeling, inflammation, and defense against infectious agents. A phagosome is formed when the specific receptors on the phagocyte surface recognize ligands on the particle surface. After formation, nascent phagosomes progressively acquire digestive characteristics. This maturation of phagosomes involves regulated interaction with the other membrane organelles, including recycling endosomes, late endosomes and lysosomes. The fusion of phagosomes and lysosomes releases toxic products that kill most bacteria and degrade them into fragments. However, some bacteria have strategies to escape the bactericidal mechanisms associated with phagocytosis and survive within host phagocytes.
